2494702.15 (emmamglass/ProbioticsAndWomensHealth): Butanoate metabolism
Organism: Enterobacter huaxiensis
8 reactions and 6 genes.
The model file names no subsystems; reactions are grouped by the subsystem or pathway that their identifiers have in BiGG, VMH, KEGG or MetaCyc, so a group may be only a fragment of its pathway.
The model names genes by KEGG entries, such as kus:B9G99_15980. These are probably homologs, not this organism's own genes.

- (S,S)-2,3-Butanediol + NAD <=> NADH + H+ + ACTN in the cytosol. (S,S)-Butane-2,3-diol:NAD+ oxidoreductase (EC 1.1.1.76), encoded by kus:B9G99_15980 or ecle:ECNIH2_06530.
- ACTN + NAD <=> DTYL + NADH + H+ in the cytosol. Acetoin:NAD+ oxidoreductase (EC 1.1.1.-, 1.1.1.304, 1.1.1.5), encoded by kus:B9G99_15980 or ecle:ECNIH2_06530.
- (-)-acetoin + NAD <=> NADH + H+ + DTYL in the cytosol. (R)-Acetoin:NAD+ oxidoreductase (EC 1.1.1.303), encoded by ecle:ECNIH2_06530.
- BDOH + NAD <=> NADH + H+ + ACTN in the cytosol. (R,R)-Butane-2,3-diol:NAD+ oxidoreductase (EC 1.1.1.4), encoded by ecle:ECNIH2_06530.
- D-Malate + NAD <=> NADH + CO2 + Pyruvate in the cytosol. (R)-Malate:NAD+ oxidoreductase (decarboxylating) (EC 1.1.1.83), encoded by lee:DVA44_11800.
- H+ + (2S)-2-hydroxy-2-methyl-3-oxobutanoate => CO2 + (-)-acetoin in the cytosol. (S)-2-Hydroxy-2-Methyl-3-Oxobutanoate Carboxy-Lyase (EC 4.1.1.5), encoded by echg:FY206_06905.
- Butanal + NAD + CoA <=> NADH + H+ + Butyryl-CoA in the cytosol. butanal dehydrogenase (EC 1.2.1.10, 1.2.1.57, 1.2.1.87), encoded by echg:FY206_13910.
- NADH + H+ + 4-Oxobutanoate <=> 4-Hydroxybutanoate + NAD in the cytosol. 4-Hydroxybutanoate:NAD+ oxidoreductase (EC 1.1.1.61, 1.2.1.16), encoded by lni:CWR52_12850.

Genes: kus:B9G99_15980, ecle:ECNIH2_06530, lee:DVA44_11800, echg:FY206_06905, echg:FY206_13910, lni:CWR52_12850